Pyruvate metabolism - Vagococcus fluvialis
KEGG pathway vfv00620
Organism: Vagococcus fluvialis (Prokaryotes > Bacteria > Bacilli > Vagococcus)
Derived from the reference map by orthology, which does not show that the pathway is active here.
Class: Metabolism > Carbohydrate metabolism

[Pyruvate oxidation, pyruvate => acetyl-CoA (module M00307, complete in this genome)]
(1) Pyruvate + Thiamin diphosphate => 2-(alpha-Hydroxyethyl)thiamine diphosphate. Pyruvate + Thiamin diphosphate <=> 2-(alpha-Hydroxyethyl)thiamine diphosphate + CO2 (R00014, EC 1.2.4.1). Catalysed by pyruvate dehydrogenase E1 component subunit alpha: pdhA (K5K99_07365), K5K99_09840; pyruvate dehydrogenase E1 component subunit beta: K5K99_07370, K5K99_09835.
(2) 2-(alpha-Hydroxyethyl)thiamine diphosphate + Enzyme N6-(lipoyl)lysine <=> [Dihydrolipoyllysine-residue acetyltransferase] S-acetyldihydrolipoyllysine + Thiamin diphosphate (R03270, EC 1.2.4.1). Catalysed by pyruvate dehydrogenase E1 component subunit alpha: pdhA, K5K99_09840; pyruvate dehydrogenase E1 component subunit beta: K5K99_07370, K5K99_09835.
(3) [Dihydrolipoyllysine-residue acetyltransferase] S-acetyldihydrolipoyllysine <=> Acetyl-CoA + Enzyme N6-(dihydrolipoyl)lysine. Acetyl-CoA + Enzyme N6-(dihydrolipoyl)lysine <=> CoA + [Dihydrolipoyllysine-residue acetyltransferase] S-acetyldihydrolipoyllysine (R02569, EC 2.3.1.12). Catalysed by pyruvate dehydrogenase E2 component (dihydrolipoyllysine-residue acetyltransferase): K5K99_06390, K5K99_07375, K5K99_09830, K5K99_12505.
  Alternative to steps 1-3: Pyruvate => Acetyl-CoA. Pyruvate + CoA + NAD+ <=> Acetyl-CoA + CO2 + NADH + H+ (R00209, EC 1.2.1.104). Catalysed by pyruvate dehydrogenase E1 component subunit alpha: pdhA, K5K99_09840; pyruvate dehydrogenase E1 component subunit beta: K5K99_07370, K5K99_09835; dihydrolipoyl dehydrogenase: lpdA (K5K99_06395), lpdA (K5K99_07380), lpdA (K5K99_09850), lpdA (K5K99_11295), lpdA (K5K99_12520); pyruvate dehydrogenase E2 component (dihydrolipoyllysine-residue acetyltransferase): K5K99_06390, K5K99_07375, K5K99_09830, K5K99_12505. Alternatively: 2 Reduced ferredoxin + Acetyl-CoA + CO2 + 2 H+ <=> 2 Oxidized ferredoxin + Pyruvate + CoA (R01196, EC 1.2.7.1). Catalysed by pyruvate-ferredoxin/flavodoxin oxidoreductase: nifJ (K5K99_07230), nifJ (K5K99_12320). Alternatively: Pyruvate + CoA + Oxidized flavodoxin <=> Acetyl-CoA + CO2 + Reduced flavodoxin (R10866, EC 1.2.8.1). Catalysed by pyruvate-ferredoxin/flavodoxin oxidoreductase: nifJ.
(4) Enzyme N6-(dihydrolipoyl)lysine <=> Enzyme N6-(lipoyl)lysine. Enzyme N6-(dihydrolipoyl)lysine + NAD+ <=> Enzyme N6-(lipoyl)lysine + NADH + H+ (R07618, EC 1.8.1.4). Catalysed by dihydrolipoyl dehydrogenase: lpdA.

[Phosphate acetyltransferase-acetate kinase pathway, acetyl-CoA => acetate (module M00579, complete in this genome)]
(1) Acetyl-CoA <=> Acetyl phosphate. Acetyl-CoA + Orthophosphate <=> CoA + Acetyl phosphate (R00230, EC 2.3.1.8). Catalysed by phosphate acetyltransferase: pta (K5K99_03935).
(2) Acetyl phosphate <=> Acetate. ATP + Acetate <=> ADP + Acetyl phosphate (R00315, EC 2.7.2.1). Catalysed by acetate kinase: K5K99_00600.

[Further reactions]
  Pyruvate <=> Phosphoenolpyruvate. ATP + Pyruvate + Orthophosphate <=> AMP + Phosphoenolpyruvate + Diphosphate (R00206, EC 2.7.9.1). Catalysed by pyruvate, orthophosphate dikinase: ppdK (K5K99_11730).
  Phosphoenolpyruvate => Pyruvate. ATP + Pyruvate <=> ADP + Phosphoenolpyruvate (R00200, EC 2.7.1.40). Catalysed by pyruvate kinase: pyk (K5K99_09990).
  Pyruvate => Acetyl phosphate. Pyruvate + Orthophosphate + Oxygen <=> Acetyl phosphate + Hydrogen peroxide + CO2 (R00207, EC 1.2.3.3). Catalysed by pyruvate oxidase: spxB (K5K99_04895).
  Acetyl phosphate => Acetate. Acetyl phosphate + H2O <=> Acetate + Orthophosphate (R00317, EC 3.6.1.7). Catalysed by acylphosphatase: K5K99_08485.
  Acetyl-CoA + Formate <=> Pyruvate. Acetyl-CoA + Formate <=> CoA + Pyruvate (R00212, EC 2.3.1.54). Catalysed by formate C-acetyltransferase: pflB (K5K99_09200).
  Acetyl-CoA => Acetoacetyl-CoA. 2 Acetyl-CoA <=> CoA + Acetoacetyl-CoA (R00238, EC 2.3.1.9). Catalysed by acetyl-CoA C-acetyltransferase: K5K99_00350, K5K99_01480, K5K99_01685, K5K99_07320.
  (S)-Malate <=> Pyruvate. (S)-Malate + NAD+ <=> Pyruvate + CO2 + NADH + H+ (R00214, EC 1.1.1.38). Catalysed by malate dehydrogenase (oxaloacetate-decarboxylating): K5K99_10400, K5K99_11450.
  Pyruvate => Oxaloacetate. ATP + Pyruvate + HCO3- <=> ADP + Orthophosphate + Oxaloacetate (R00344, EC 6.4.1.1). Catalysed by pyruvate carboxylase: K5K99_08250.
  Acetyl-CoA => Malonyl-CoA. ATP + Acetyl-CoA + HCO3- <=> ADP + Orthophosphate + Malonyl-CoA (R00742, EC 6.4.1.2). Catalysed by acetyl-CoA carboxylase, biotin carboxylase subunit: K5K99_08575; acetyl-CoA carboxylase carboxyl transferase subunit alpha: K5K99_08585; acetyl-CoA carboxylase carboxyl transferase subunit beta: accD (K5K99_08580); acetyl-CoA carboxylase biotin carboxyl carrier protein: accB (K5K99_08565).
  Acetyl-CoA <=> Acetate. Acetyl-CoA + Propanoate <=> Acetate + Propanoyl-CoA (R00928, EC 2.8.3.1). Catalysed by propionate CoA-transferase: K5K99_00345, K5K99_00375.
  (R)-Lactate <=> Pyruvate. (R)-Lactate + NAD+ <=> Pyruvate + NADH + H+ (R00704, EC 1.1.1.28). Catalysed by D-lactate dehydrogenase: K5K99_09860.
  Phosphoenolpyruvate => Pyruvate. Nucleoside triphosphate + Pyruvate <=> NDP + Phosphoenolpyruvate (R02320, EC 2.7.1.40). Catalysed by pyruvate kinase: pyk.
  (S)-Malate <=> Fumarate. (S)-Malate <=> Fumarate + H2O (R01082, EC 4.2.1.2). Catalysed by fumarate hydratase, class II: K5K99_10395.
  (S)-Lactate <=> Pyruvate. (S)-Lactate + NAD+ <=> Pyruvate + NADH + H+ (R00703, EC 1.1.1.27). Catalysed by L-lactate dehydrogenase: K5K99_02420, K5K99_03130.
  Acetaldehyde <=> Acetyl-CoA. Acetaldehyde + CoA + NAD+ <=> Acetyl-CoA + NADH + H+ (R00228, EC 1.2.1.10). Catalysed by acetaldehyde dehydrogenase / alcohol dehydrogenase: adhE (K5K99_00690).
  Acetaldehyde <=> Acetate. Acetaldehyde + NAD+ + H2O <=> Acetate + NADH + H+ (R00710, EC 1.2.1.3). Catalysed by aldehyde dehydrogenase (NAD+): K5K99_11060, K5K99_11835.
  Ethanol <=> Acetaldehyde. Ethanol + NAD+ <=> Acetaldehyde + NADH + H+ (R00754, EC 1.1.1.1). Catalysed by acetaldehyde dehydrogenase / alcohol dehydrogenase: adhE.
  (R)-S-Lactoylglutathione => (R)-Lactate. (R)-S-Lactoylglutathione + H2O <=> Glutathione + (R)-Lactate (R01736, EC 3.1.2.6). Catalysed by hydroxyacylglutathione hydrolase: K5K99_10835.
  Methylglyoxal <=> (S)-Lactaldehyde. (S)-Lactaldehyde + NADP+ <=> Methylglyoxal + NADPH + H+ (R02260, EC 1.1.1.283). Catalysed by methylglyoxal/glyoxal reductase: K5K99_01770.
  (R)-S-Lactoylglutathione <=> Methylglyoxal. (R)-S-Lactoylglutathione <=> Glutathione + Methylglyoxal (R02530, EC 4.4.1.5). Catalysed by lactoylglutathione lyase: K5K99_12690.

[Modules complete in this genome]
  Phosphate acetyltransferase-acetate kinase pathway, acetyl-CoA => acetate (M00579)
  Pyruvate oxidation, pyruvate => acetyl-CoA (M00307)
